A KEGG organism pathway
Organism: Pandoraea sputorum (Prokaryotes > Bacteria > Betaproteobacteria > Pandoraea)
Genes are placed on KEGG's reference pathway by orthology. The organism may not use every step.

[Reaction sequence 1]
(1) L-Glutamate => gamma-L-Glutamyl-L-cysteine. ATP + L-Glutamate + L-Cysteine <=> ADP + Orthophosphate + gamma-L-Glutamyl-L-cysteine (R00894, EC 6.3.2.2). Catalysed by glutamate---cysteine ligase: NA29_13905, NA29_06700; glutamate---cysteine ligase / carboxylate-amine ligase: NA29_04225.
(2) gamma-L-Glutamyl-L-cysteine => Glutathione. ATP + gamma-L-Glutamyl-L-cysteine + Glycine <=> ADP + Orthophosphate + Glutathione (R00497, EC 6.3.2.3). Catalysed by glutathione synthase: NA29_06710.

[Further reactions]
  5-Oxoproline => L-Glutamate. ATP + 5-Oxoproline + 2 H2O <=> ADP + Orthophosphate + L-Glutamate (R00251, EC 3.5.2.9). Catalysed by 5-oxoprolinase (ATP-hydrolysing): NA29_03230; 5-oxoprolinase (ATP-hydrolysing) subunit A: NA29_05790; 5-oxoprolinase (ATP-hydrolysing) subunit B: NA29_05800; 5-oxoprolinase (ATP-hydrolysing) subunit C: NA29_05795.
  NADPH + Glutathione disulfide => NADP+ + Glutathione. 2 Glutathione + NADP+ <=> Glutathione disulfide + NADPH + H+ (R00115, EC 1.8.1.7). Catalysed by glutathione reductase (NADPH): NA29_16870.
  Glutathione => Glutathione disulfide. Hydrogen peroxide + 2 Glutathione <=> Glutathione disulfide + 2 H2O (R00274, EC 1.11.1.9). Catalysed by glutathione peroxidase: NA29_22285, NA29_24555.
  Glutathione => Cys-Gly + L-Glutamate. Glutathione + H2O <=> Cys-Gly + L-Glutamate (R00494, EC 3.4.19.13). Catalysed by gamma-glutamyltranspeptidase / glutathione hydrolase: NA29_23095, NA29_23020.
  Cys-Gly => Glycine + L-Cysteine. Cys-Gly + H2O <=> L-Cysteine + Glycine (R00899, EC 3.4.11.1, 3.4.11.2). Catalysed by leucyl aminopeptidase: NA29_22065; aminopeptidase N: NA29_11000.
  Glutathione + L-Amino acid => (5-L-Glutamyl)-L-amino acid + Cys-Gly. Glutathione + L-Amino acid <=> Cys-Gly + (5-L-Glutamyl)-L-amino acid (R01262, EC 2.3.2.2). Catalysed by gamma-glutamyltranspeptidase / glutathione hydrolase: NA29_23095, NA29_23020.
  RX + Glutathione => R-S-Glutathione. RX + Glutathione <=> Halide + R-S-Glutathione (R03522, EC 2.5.1.18). Catalysed by glutathione S-transferase: NA29_07750, NA29_08245, NA29_09065, NA29_15165, NA29_19075, NA29_06005, NA29_04825, NA29_24915, NA29_05820, NA29_07495.
  R-S-Glutathione => R-S-Cysteinylglycine + L-Glutamate. R-S-Glutathione + H2O <=> R-S-Cysteinylglycine + L-Glutamate (R03916, EC 2.3.2.2). Catalysed by gamma-glutamyltranspeptidase / glutathione hydrolase: NA29_23095, NA29_23020.
  R-S-Cysteinylglycine => S-Substituted L-cysteine + Glycine. R-S-Cysteinylglycine + H2O <=> S-Substituted L-cysteine + Glycine (R04951, EC 3.4.11.1, 3.4.11.2). Catalysed by leucyl aminopeptidase: NA29_22065; aminopeptidase N: NA29_11000.
  Glutathione <=> Cys-Gly + 5-Oxoproline (R11861, EC 4.3.2.7). Catalysed by glutathione-specific gamma-glutamylcyclotransferase: NA29_00835.
  NADP+ => NADPH. Isocitrate + NADP+ <=> 2-Oxoglutarate + CO2 + NADPH + H+ (R00267, EC 1.1.1.42). Catalysed by isocitrate dehydrogenase: NA29_11260, NA29_24140.
  NADP+ => NADPH. beta-D-Glucose 6-phosphate + NADP+ <=> D-Glucono-1,5-lactone 6-phosphate + NADPH + H+ (R02736, EC 1.1.1.363, 1.1.1.49). Catalysed by glucose-6-phosphate 1-dehydrogenase: NA29_22445.
  Putrescine => Spermidine. S-Adenosylmethioninamine + Putrescine <=> 5'-Methylthioadenosine + Spermidine (R01920, EC 2.5.1.16). Catalysed by spermidine synthase: NA29_01025.
  Cadaverine => Aminopropylcadaverine. S-Adenosylmethioninamine + Cadaverine <=> 5'-Methylthioadenosine + Aminopropylcadaverine (R08359, EC 2.5.1.16). Catalysed by spermidine synthase: NA29_01025.

[Compounds on the reference map, across all species]
NADPH; NADP+; Acetyl-CoA; L-Glutamate; Glycine; Glutathione; Ascorbate; L-Ornithine; L-Cysteine; Glutathione disulfide; Putrescine; L-Amino acid; Spermidine; gamma-L-Glutamyl-L-cysteine; Spermine; RX; Cys-Gly; Cadaverine; 5-Oxoproline; Trypanothione; R-S-Glutathione; Trypanothione disulfide; Bis-gamma-glutamylcystine; (5-L-Glutamyl)-L-amino acid; Dehydroascorbate; S-Substituted L-cysteine; S-Substituted N-acetyl-L-cysteine; R-S-Cysteinylglycine; Glutathionylspermidine; Glutathionylspermine; Bis(glutathionyl)spermine; Bis(glutathionyl)spermine disulfide; Aminopropylcadaverine; Glutathionylaminopropylcadaverine; Homotrypanothione; Homotrypanothione disulfide; Tryparedoxin; Tryparedoxin disulfide

This pathway is Glutathione metabolism - Pandoraea sputorum.
KEGG pathway pspu00480
Class: Metabolism > Metabolism of other amino acids

[Modules complete in this genome]
  Glutathione biosynthesis, glutamate => glutathione (M00118)

[Related pathways]
  Arginine biosynthesis; Alanine, aspartate and glutamate metabolism; Cysteine and methionine metabolism; Taurine and hypotaurine metabolism; Cyanoamino acid metabolism
